Pathway: Mycolic acid biosynthesis - Candidatus Methylomirabilis oxygeniifera
KEGG pathway mox00074
Organism: Candidatus Methylomirabilis oxygeniifera (Prokaryotes > Bacteria > Bacteria incertae sedis > Methylomirabilis)
Derived from the reference map by orthology, which does not show that the pathway is active here.
Class: Metabolism > Lipid metabolism

Mycolic acids are alpha-alkyl, beta-hydroxy long-chain fatty acids, which are essential components of the cell walls of mycobacteria and related bacteria such as Nocardia and Rhodococcus. The structures of mycolic acids are composed of a meromycolic chain and an alpha-branch. Functional groups and carbon chain lengths vary depending on the genus, species and strain levels of bacteria. Corynebacteria also synthesize mycolic acids, called corynomycolic acids, which are shorter and less modified than mycobacterial mycolic acids. In mycobacteria, the biosynthetic pathway starts with de novo synthesis and elongation of fatty acids by FAS I and FAS II, respectively. FAS II products undergo further elongation, desaturation and modification to produce meromycolic acids, while carboxylation of very-long-chain acyl-CoA further elongated by FAS I yields carboxyacyl-CoA (alpha-branch). Mycolic beta-ketoester formed by condensation of the activated meromycolic chain and the carboxylated acyl chain, upon reduction, leads to the mature mycolate, TMM (trehalose monomycolate). Mycolyltransferase (Ag85) then catalyzes the transfer of a mycolate from TMM to the cell wall arabinogalactan and to other TMMs to form mAGP and TDM (trehalose dimycolate), respectively.

Reactions
  Malonyl-CoA + Acyl-carrier protein => Malonyl-[acyl-carrier protein]. Malonyl-CoA + Acyl-carrier protein <=> CoA + Malonyl-[acyl-carrier protein] (R01626, EC 2.3.1.39). Catalysed by [acyl-carrier-protein] S-malonyltransferase: fabD (DAMO_1436).
  Apo-[acyl-carrier protein] => Acyl-carrier protein. CoA + Apo-[acyl-carrier protein] <=> Adenosine 3',5'-bisphosphate + Acyl-carrier protein (R01625, EC 2.7.8.7). Catalysed by holo-[acyl-carrier protein] synthase: acpS (DAMO_1557).

Other genes on the map
  DAMO_1434: Acyl carrier protein (ACP) [K02078]
  DAMO_3068: Phosphopantetheine attachment site [K02078]
